# Peroxisome - Kitasatospora albolonga
KEGG pathway kab04146
Organism: Kitasatospora albolonga (Prokaryotes > Bacteria > Actinomycetota > Kitasatospora)
Derived from the reference map by orthology, which does not show that the pathway is active here.
Class: Cellular Processes > Transport and catabolism

Peroxisomes are essential organelles that play a key role in redox signalling and lipid homeostasis. They contribute to many crucial metabolic processes such as fatty acid oxidation, biosynthesis of ether lipids and free radical detoxification. The biogenesis of peroxisomes starts with the early peroxins PEX3, PEX16 and PEX19 and proceeds via several steps. The import of membrane proteins into peroxisomes needs PEX19 for recognition, targeting and insertion via docking at PEX3. Matrix proteins in the cytosol are recognized by peroxisomal targeting signals (PTS) and transported to the docking complex at the peroxisomal membrane. Peroxisomes' deficiencies lead to severe and often fatal inherited peroxisomal disorders (PD). PDs are usually classified in two groups. The first group is disorders of peroxisome biogenesis which include Zellweger syndrome, and the second group is single peroxisomal enzyme deficiencies.

Genes:
- B7C62_31170: carnitine dehydratase [K01796; EC 5.1.99.4]
- B7C62_32530: carnitine dehydratase [K01796; EC 5.1.99.4]
- B7C62_01315: acyl-CoA oxidase [K00232; EC 1.3.3.6]
- B7C62_10420: acyl-CoA oxidase [K00232; EC 1.3.3.6]
- B7C62_00600: acyl-CoA synthetase [K01897; EC 6.2.1.3]
- B7C62_07445: long-chain fatty acid--CoA ligase [K01897; EC 6.2.1.3]
- B7C62_09425: long-chain fatty acid--CoA ligase [K01897; EC 6.2.1.3]
- B7C62_13840: long-chain fatty acid--CoA ligase [K01897; EC 6.2.1.3]
- B7C62_13890: AMP-dependent synthetase [K01897; EC 6.2.1.3]
- B7C62_31875: long-chain fatty acid--CoA ligase [K01897; EC 6.2.1.3]
- B7C62_33050: long-chain fatty acid--CoA ligase [K01897; EC 6.2.1.3]
- B7C62_24745: NADH pyrophosphatase [K03426; EC 3.6.1.22]
- B7C62_32590: amino acid oxidase [K00273; EC 1.4.3.3]
- B7C62_31305: isocitrate dehydrogenase (NADP(+)) [K00031; EC 1.1.1.42]
- B7C62_10605: hydroxymethylglutaryl-CoA lyase [K01640; EC 4.1.3.4]
- B7C62_24865: catalase [K03781; EC 1.11.1.6]
- B7C62_27005: catalase [K03781; EC 1.11.1.6]
- B7C62_30545: catalase [K03781; EC 1.11.1.6]
- B7C62_08565: superoxide dismutase [K04565; EC 1.15.1.1]
- B7C62_09845: superoxide dismutase [K04564; EC 1.15.1.1]
